UDP-L-arabinose biosynthesis and transport

Organism: Oryza glumaepatula
Source: Plant Reactome R-OGU-1119574; GO: UDP-L-arabinose biosynthetic process (GO:0033358)

Inferred computationally, by protein orthology, from the curated rice pathway; names of forms and residue numbers follow that pathway's proteins.

Part of: Carbohydrate metabolism

Steps, following the curated links (steps without a link are placed after those that make their inputs):

(1) UDP-glucose + 2 NAD+ + H2O -->UDP-glucuronate + 2 NADH + 2 H+
Inputs: UDP-Glc + 2 NAD+ + H2O
Outputs: UDP-GlcA + 2 H+ + 2 NADH
Takes place in: cytosol
Enzyme or catalyst: UGD, UDP-glucose 6-dehydrogenase activity (EC 1.1.1.22)
Where:
  UDP-Glc = UDP-alpha-D-glucose(2-)
  UDP-GlcA = UDP-alpha-D-glucuronate(3-)
  UGD = any of OGLUM03G22790, OGLUM03G26330, OGLUM03G34530, OGLUM12G11980

(2) Transport of UDP-glucuronate from cyt to golgi lumen
Inputs: UDP-GlcA [cytosol]
Outputs: UDP-GlcA [Golgi lumen]
Enzyme or catalyst: OGLUM05G01620 [Golgi membrane], UDP-glucuronate transmembrane transporter activity

(3) UDP-D-glucuronate + H+ -->UDP-D-xylose + CO2
Inputs: H+ + UDP-GlcA
Outputs: UDP-Xyl + CO2
Takes place in: Golgi lumen
Enzyme or catalyst: OGLUM01G49670, UDP-D-apiose synthase activity
Where:
  UDP-Xyl = UDP-alpha-D-xylose(2-)

(4) L-arabinose-->beta-L-arabinose 1-phosphate
Inputs: L-arabinose + ATP
Outputs: beta-L-arabinose 1-phosphate + ADP
Takes place in: cytosol
Enzyme or catalyst: OGLUM02G03290, L-arabinokinase activity (EC 2.7.1.46)
Where:
  L-arabinose = L-arabinopyranose
Next: step 5

(5) beta-L-arabinose 1-phosphate+UTP->UDP-L-arabinose+diphosphate
Inputs: UTP + beta-L-arabinose 1-phosphate + H+
Outputs: PPi + UDP-beta-L-arabinopyranose
Takes place in: cytosol
Enzyme or catalyst: OGLUM06G27840, L-arabinokinase activity (EC 2.7.1.46)

(6) UDP-arabinofuranose->UDP-L-arabinose
Inputs: UDP-beta-L-arabinofuranose
Outputs: UDP-beta-L-arabinopyranose
Takes place in: cytosol
Enzyme or catalyst: UAM [Golgi membrane], UDP-arabinopyranose mutase activity (EC 5.4.99.30)
Where:
  UAM = complex of OGLUM03G26100, OGLUM04G28170, OGLUM07G21400

(7) UDP-L-arabinopyranose->UDP-Xyl
Inputs: UDP-beta-L-arabinopyranose
Outputs: UDP-Xyl
Takes place in: Golgi lumen
Enzyme or catalyst: UEL [Golgi membrane], UDP-arabinose 4-epimerase activity (EC 5.1.3.5)
Where:
  UEL = any of OGLUM07G14270, OGLUM04G25370, OGLUM08G01960

(8) UDP-Xyl->UDP-L-arabinopyranose
Inputs: UDP-Xyl
Outputs: UDP-beta-L-arabinopyranose
Takes place in: Golgi lumen

(9) UDP-L-arabinose--->UDP-arabinofuranose
Inputs: UDP-beta-L-arabinopyranose
Outputs: UDP-beta-L-arabinofuranose
Takes place in: cytosol

(10) transport of UDP-AraF from cyt to Golgi
Inputs: UDP-beta-L-arabinofuranose [cytosol]
Outputs: UDP-beta-L-arabinofuranose [Golgi lumen]
Enzyme or catalyst: UAfT [Golgi membrane], arabinose transmembrane transporter activity
Where:
  UAfT = any of OGLUM01G38480, OGLUM05G22600

Members (16): OGLUM01G38480, OGLUM01G49670, OGLUM02G03290, OGLUM03G22790, OGLUM03G26100, OGLUM03G26330, OGLUM03G34530, OGLUM04G25370, OGLUM04G28170, OGLUM05G01620, OGLUM05G22600, OGLUM06G27840, OGLUM07G14270, OGLUM07G21400, OGLUM08G01960, OGLUM12G11980